MapMan bin: Photosynthesis > CAM/C4 photosynthesis
Species: Fragaria vesca
Database: MapMan bin assignment (PLAZA 5.0)
Identifier: 1.4
Parent bin: Photosynthesis
Child terms with annotated genes: Photosynthesis > CAM/C4 photosynthesis > phosphoenolpyruvate (PEP) carboxylase activity (8); Photosynthesis > CAM/C4 photosynthesis > NAD-dependent malate dehydrogenase (2)

Photosynthesis > CAM/C4 photosynthesis > phosphoenolpyruvate (PEP) carboxylase activity (8):
- FvH4_2g28670
- FvH4_3g18430
- FvH4_4g03560
- FvH4_4g28350
- FvH4_6g02090
- FvH4_6g08930
- FvH4_6g27390
- FvH4_6g33320

Photosynthesis > CAM/C4 photosynthesis > NAD-dependent malate dehydrogenase (2):
- FvH4_3g14020
- FvH4_4g03630
